A KEGG organism pathway
Organism: Gordonia mangrovi (Prokaryotes > Bacteria > Actinomycetota > Gordonia)
Genes are placed on KEGG's reference pathway by orthology. The organism may not use every step.

[Genes]
* htpG (NWF22_23285): molecular chaperone HtpG [K04079]
* NWF22_05255: Hsp20/alpha crystallin family protein [K13993]

The pathway described above: Protein processing in endoplasmic reticulum - Gordonia mangrovi
KEGG pathway gmg04141
Class: Genetic Information Processing > Folding, sorting and degradation
